# Lipoic acid metabolism - Shewanella sediminis
KEGG pathway sse00785
Organism: Shewanella sediminis (Prokaryotes > Bacteria > other Gammaproteobacteria > Shewanella)
Projected from a reference pathway through KEGG orthologs, so not all of it need apply to this organism.
Class: Metabolism > Metabolism of cofactors and vitamins

## Pyruvate oxidation, pyruvate => acetyl-CoA (module M00307, complete in this genome)
Step 1: Pyruvate + Thiamin diphosphate => 2-(alpha-Hydroxyethyl)thiamine diphosphate. Pyruvate + Thiamin diphosphate <=> 2-(alpha-Hydroxyethyl)thiamine diphosphate + CO2 (R00014, EC 1.2.4.1). Catalysed by pyruvate dehydrogenase E1 component subunit alpha: Ssed_2175; pyruvate dehydrogenase E1 component subunit beta: Ssed_2176; pyruvate dehydrogenase E1 component: Ssed_0431.
Step 2: 2-(alpha-Hydroxyethyl)thiamine diphosphate + Enzyme N6-(lipoyl)lysine <=> [Dihydrolipoyllysine-residue acetyltransferase] S-acetyldihydrolipoyllysine + Thiamin diphosphate (R03270, EC 1.2.4.1). Catalysed by pyruvate dehydrogenase E1 component subunit alpha: Ssed_2175; pyruvate dehydrogenase E1 component subunit beta: Ssed_2176; pyruvate dehydrogenase E1 component: Ssed_0431.
Step 3: [Dihydrolipoyllysine-residue acetyltransferase] S-acetyldihydrolipoyllysine => Acetyl-CoA + Enzyme N6-(dihydrolipoyl)lysine. Acetyl-CoA + Enzyme N6-(dihydrolipoyl)lysine <=> CoA + [Dihydrolipoyllysine-residue acetyltransferase] S-acetyldihydrolipoyllysine (R02569, EC 2.3.1.12). Catalysed by pyruvate dehydrogenase E2 component (dihydrolipoyllysine-residue acetyltransferase): Ssed_0432, Ssed_2177.
  Alternative to steps 1-3: Pyruvate => Acetyl-CoA. Pyruvate + CoA + NAD+ <=> Acetyl-CoA + CO2 + NADH + H+ (R00209, EC 1.2.1.104). Catalysed by pyruvate dehydrogenase E1 component subunit alpha: Ssed_2175; pyruvate dehydrogenase E1 component subunit beta: Ssed_2176; pyruvate dehydrogenase E1 component: Ssed_0431; dihydrolipoyl dehydrogenase: Ssed_0433; pyruvate dehydrogenase E2 component (dihydrolipoyllysine-residue acetyltransferase): Ssed_0432, Ssed_2177. Alternatively: 2 Reduced ferredoxin + Acetyl-CoA + CO2 + 2 H+ <=> 2 Oxidized ferredoxin + Pyruvate + CoA (R01196, EC 1.2.7.1). Catalysed by pyruvate-ferredoxin/flavodoxin oxidoreductase: Ssed_2273. Alternatively: Pyruvate + CoA + Oxidized flavodoxin <=> Acetyl-CoA + CO2 + Reduced flavodoxin (R10866, EC 1.2.8.1). Catalysed by pyruvate-ferredoxin/flavodoxin oxidoreductase: Ssed_2273.
Step 4: Enzyme N6-(dihydrolipoyl)lysine <=> Enzyme N6-(lipoyl)lysine. Enzyme N6-(dihydrolipoyl)lysine + NAD+ <=> Enzyme N6-(lipoyl)lysine + NADH + H+ (R07618, EC 1.8.1.4). Catalysed by dihydrolipoyl dehydrogenase: Ssed_0433.

## Lipoic acid biosynthesis, plants and bacteria, octanoyl-ACP => dihydrolipoyl-E2/H (module M00881, complete in this genome)
Step 1: Octanoyl-[acp] => [Lipoyl-carrier protein E2]-N6-octanoyl-L-lysine. Octanoyl-[acp] + Lipoyl-carrier protein E2 <=> [Lipoyl-carrier protein E2]-N6-octanoyl-L-lysine + Acyl-carrier protein (R12427, EC 2.3.1.181). Catalysed by lipoyl(octanoyl) transferase: Ssed_3491.
Step 2: [Lipoyl-carrier protein E2]-N6-octanoyl-L-lysine => Enzyme N6-(dihydrolipoyl)lysine. [Lipoyl-carrier protein E2]-N6-octanoyl-L-lysine + [Fe-S] cluster scaffold protein carrying a [4Fe-4S]2+ cluster + 2 S-Adenosyl-L-methionine + 2 Reduced [2Fe-2S] ferredoxin + 8 H+ <=> Enzyme N6-(dihydrolipoyl)lysine + [Fe-S] cluster scaffold protein + 2 Hydrogen sulfide + 4 Fe2+ + 2 L-Methionine + 2 5'-Deoxyadenosine + 2 Oxidized [2Fe-2S] ferredoxin (R12423, EC 2.8.1.8). Catalysed by lipoyl synthase: Ssed_3492.
Step 3: From the substrate of step 1: Octanoyl-[acp] => [Glycine cleavage system H]-N6-octanoyl-L-lysine. Octanoyl-[acp] + Glycine cleavage system H <=> [Glycine cleavage system H]-N6-octanoyl-L-lysine + Acyl-carrier protein (R12428, EC 2.3.1.181). Catalysed by lipoyl(octanoyl) transferase: Ssed_3491.
Step 4: [Glycine cleavage system H]-N6-octanoyl-L-lysine => Dihydrolipoylprotein. [Glycine cleavage system H]-N6-octanoyl-L-lysine + [Fe-S] cluster scaffold protein carrying a [4Fe-4S]2+ cluster + 2 S-Adenosyl-L-methionine + 2 Reduced [2Fe-2S] ferredoxin + 8 H+ <=> Dihydrolipoylprotein + [Fe-S] cluster scaffold protein + 2 Hydrogen sulfide + 4 Fe2+ + 2 L-Methionine + 2 5'-Deoxyadenosine + 2 Oxidized [2Fe-2S] ferredoxin (R12424, EC 2.8.1.8). Catalysed by lipoyl synthase: Ssed_3492.

## Glycine cleavage system (module M00621, complete in this genome)
Step 1: Glycine + Lipoylprotein <=> [Protein]-S8-aminomethyldihydrolipoyllysine + CO2 (R03425, EC 1.4.4.2). Catalysed by glycine cleavage system P protein (glycine dehydrogenase): Ssed_3673.
Step 2: [Protein]-S8-aminomethyldihydrolipoyllysine + Tetrahydrofolate <=> Dihydrolipoylprotein + 5,10-Methylenetetrahydrofolate + Ammonia (R04125, EC 2.1.2.10). Catalysed by glycine cleavage system T protein (aminomethyltransferase): Ssed_3675.
Step 3: Dihydrolipoylprotein <=> Lipoylprotein. Dihydrolipoylprotein + NAD+ <=> Lipoylprotein + NADH + H+ (R03815, EC 1.8.1.4). Catalysed by dihydrolipoyl dehydrogenase: Ssed_0433.
Step 4: From the substrate of step 2: Glycine + Tetrahydrofolate => Ammonia + 5,10-Methylenetetrahydrofolate. Glycine + Tetrahydrofolate + NAD+ <=> 5,10-Methylenetetrahydrofolate + Ammonia + CO2 + NADH + H+ (R01221, EC 1.4.1.27). Catalysed by glycine cleavage system P protein (glycine dehydrogenase): Ssed_3673; dihydrolipoyl dehydrogenase: Ssed_0433; glycine cleavage system T protein (aminomethyltransferase): Ssed_3675; glycine cleavage system H protein: Ssed_3674.

## Further reactions
  Links Enzyme N6-(dihydrolipoyl)lysine + 2-Methylpropanoyl-CoA and [Dihydrolipoyllysine-residue (2-methylpropanoyl)transferase] S-(2-methylpropanoyl)dihydrolipoyllysine. 2-Methylpropanoyl-CoA + Enzyme N6-(dihydrolipoyl)lysine <=> CoA + [Dihydrolipoyllysine-residue (2-methylpropanoyl)transferase] S-(2-methylpropanoyl)dihydrolipoyllysine (R02662, EC 2.3.1.168). Catalysed by 2-oxoisovalerate dehydrogenase E2 component (dihydrolipoyl transacylase): Ssed_2327.
  Links Enzyme N6-(dihydrolipoyl)lysine + (S)-2-Methylbutanoyl-CoA and [Dihydrolipoyllysine-residue (2-methylpropanoyl)transferase] S-(2-methylbutanoyl)dihydrolipoyllysine. (S)-2-Methylbutanoyl-CoA + Enzyme N6-(dihydrolipoyl)lysine <=> CoA + [Dihydrolipoyllysine-residue (2-methylpropanoyl)transferase] S-(2-methylbutanoyl)dihydrolipoyllysine (R03174, EC 2.3.1.168). Catalysed by 2-oxoisovalerate dehydrogenase E2 component (dihydrolipoyl transacylase): Ssed_2327.
  Links Enzyme N6-(dihydrolipoyl)lysine + 3-Methylbutanoyl-CoA and [Dihydrolipoyllysine-residue (2-methylpropanoyl)transferase] S-(3-methylbutanoyl)dihydrolipoyllysine. 3-Methylbutanoyl-CoA + Enzyme N6-(dihydrolipoyl)lysine <=> CoA + [Dihydrolipoyllysine-residue (2-methylpropanoyl)transferase] S-(3-methylbutanoyl)dihydrolipoyllysine (R04097, EC 2.3.1.168). Catalysed by 2-oxoisovalerate dehydrogenase E2 component (dihydrolipoyl transacylase): Ssed_2327.
  2-Oxoglutarate + Thiamin diphosphate => 3-Carboxy-1-hydroxypropyl-ThPP. 2-Oxoglutarate + Thiamin diphosphate <=> 3-Carboxy-1-hydroxypropyl-ThPP + CO2 (R00621, EC 1.2.4.2). Catalysed by 2-oxoglutarate dehydrogenase E1 component: Ssed_2814.
  3-Carboxy-1-hydroxypropyl-ThPP + Enzyme N6-(lipoyl)lysine <=> [Dihydrolipoyllysine-residue succinyltransferase] S-succinyldihydrolipoyllysine + Thiamin diphosphate (R03316, EC 1.2.4.2). Catalysed by 2-oxoglutarate dehydrogenase E1 component: Ssed_2814.
  Links Thiamin diphosphate + 3-Methyl-2-oxobutanoic acid and 2-Methyl-1-hydroxypropyl-ThPP. 3-Methyl-2-oxobutanoic acid + Thiamin diphosphate <=> 2-Methyl-1-hydroxypropyl-ThPP + CO2 (R07599, EC 1.2.4.4). Catalysed by 2-oxoisovalerate dehydrogenase E1 component subunit alpha: Ssed_2329; 2-oxoisovalerate dehydrogenase E1 component subunit beta: Ssed_2328.
  Links 2-Methyl-1-hydroxypropyl-ThPP + Enzyme N6-(lipoyl)lysine and Thiamin diphosphate + [Dihydrolipoyllysine-residue (2-methylpropanoyl)transferase] S-(2-methylpropanoyl)dihydrolipoyllysine. 2-Methyl-1-hydroxypropyl-ThPP + Enzyme N6-(lipoyl)lysine <=> [Dihydrolipoyllysine-residue (2-methylpropanoyl)transferase] S-(2-methylpropanoyl)dihydrolipoyllysine + Thiamin diphosphate (R07600, EC 1.2.4.4). Catalysed by 2-oxoisovalerate dehydrogenase E1 component subunit alpha: Ssed_2329; 2-oxoisovalerate dehydrogenase E1 component subunit beta: Ssed_2328.
  Links Thiamin diphosphate + 4-Methyl-2-oxopentanoate and 3-Methyl-1-hydroxybutyl-ThPP. 4-Methyl-2-oxopentanoate + Thiamin diphosphate <=> 3-Methyl-1-hydroxybutyl-ThPP + CO2 (R07601, EC 1.2.4.4). Catalysed by 2-oxoisovalerate dehydrogenase E1 component subunit alpha: Ssed_2329; 2-oxoisovalerate dehydrogenase E1 component subunit beta: Ssed_2328.
  Links 3-Methyl-1-hydroxybutyl-ThPP + Enzyme N6-(lipoyl)lysine and Thiamin diphosphate + [Dihydrolipoyllysine-residue (2-methylpropanoyl)transferase] S-(3-methylbutanoyl)dihydrolipoyllysine. 3-Methyl-1-hydroxybutyl-ThPP + Enzyme N6-(lipoyl)lysine <=> [Dihydrolipoyllysine-residue (2-methylpropanoyl)transferase] S-(3-methylbutanoyl)dihydrolipoyllysine + Thiamin diphosphate (R07602, EC 1.2.4.4). Catalysed by 2-oxoisovalerate dehydrogenase E1 component subunit alpha: Ssed_2329; 2-oxoisovalerate dehydrogenase E1 component subunit beta: Ssed_2328.
  Links Thiamin diphosphate + (S)-3-Methyl-2-oxopentanoic acid and 2-Methyl-1-hydroxybutyl-ThPP. (S)-3-Methyl-2-oxopentanoic acid + Thiamin diphosphate <=> 2-Methyl-1-hydroxybutyl-ThPP + CO2 (R07603, EC 1.2.4.4). Catalysed by 2-oxoisovalerate dehydrogenase E1 component subunit alpha: Ssed_2329; 2-oxoisovalerate dehydrogenase E1 component subunit beta: Ssed_2328.
  Links 2-Methyl-1-hydroxybutyl-ThPP + Enzyme N6-(lipoyl)lysine and Thiamin diphosphate + [Dihydrolipoyllysine-residue (2-methylpropanoyl)transferase] S-(2-methylbutanoyl)dihydrolipoyllysine. 2-Methyl-1-hydroxybutyl-ThPP + Enzyme N6-(lipoyl)lysine <=> [Dihydrolipoyllysine-residue (2-methylpropanoyl)transferase] S-(2-methylbutanoyl)dihydrolipoyllysine + Thiamin diphosphate (R07604, EC 1.2.4.4). Catalysed by 2-oxoisovalerate dehydrogenase E1 component subunit alpha: Ssed_2329; 2-oxoisovalerate dehydrogenase E1 component subunit beta: Ssed_2328.
  [Dihydrolipoyllysine-residue succinyltransferase] S-glutaryldihydrolipoyllysine => Enzyme N6-(dihydrolipoyl)lysine + Glutaryl-CoA. Glutaryl-CoA + Enzyme N6-(dihydrolipoyl)lysine <=> CoA + [Dihydrolipoyllysine-residue succinyltransferase] S-glutaryldihydrolipoyllysine (R02571, EC 2.3.1.61). Catalysed by 2-oxoglutarate dehydrogenase E2 component (dihydrolipoamide succinyltransferase): Ssed_2813.
  [Dihydrolipoyllysine-residue succinyltransferase] S-succinyldihydrolipoyllysine => Succinyl-CoA + Enzyme N6-(dihydrolipoyl)lysine. Succinyl-CoA + Enzyme N6-(dihydrolipoyl)lysine <=> CoA + [Dihydrolipoyllysine-residue succinyltransferase] S-succinyldihydrolipoyllysine (R02570, EC 2.3.1.61). Catalysed by 2-oxoglutarate dehydrogenase E2 component (dihydrolipoamide succinyltransferase): Ssed_2813.

## Modules complete in this genome
  Glycine cleavage system (M00621)
  Pyruvate oxidation, pyruvate => acetyl-CoA (M00307)
  Lipoic acid biosynthesis, plants and bacteria, octanoyl-ACP => dihydrolipoyl-E2/H (M00881)
